# Taurine and hypotaurine metabolism - Candidatus Pelagibacter giovannonii
KEGG pathway peg00430
Organism: Candidatus Pelagibacter giovannonii (Prokaryotes > Bacteria > Alphaproteobacteria > Pelagibacter)
Genes are placed on KEGG's reference pathway by orthology. The organism may not use every step.
Class: Metabolism > Metabolism of other amino acids

## Reactions
  Sulfoacetaldehyde => Acetyl phosphate + Sulfite. Sulfoacetaldehyde + Orthophosphate <=> Acetyl phosphate + Sulfite (R05651, EC 2.3.3.15). Catalysed by sulfoacetaldehyde acetyltransferase: xsc (E5R92_01765).
  L-Alanine <=> Pyruvate. L-Alanine + NAD+ + H2O <=> Pyruvate + Ammonia + NADH + H+ (R00396, EC 1.4.1.1). Catalysed by alanine dehydrogenase: ald (E5R92_01935).
